Organism: Glossina palpalis gambiensis. Proteins placed by automatic annotation (unreviewed entries).

Member. Genes: GPPI032439 (A0A1B0BJV0)
  sphinganine + octadecanoyl-CoA = N-(octadecanoyl)-sphinganine + CoA + H(+) [RHEA:36547]
Other members. Genes: GPPI045121 (A0A1B0BZH5)

Pathway: sphingolipid metabolism (lipid metabolism) in Glossina palpalis gambiensis.
